XP+574313
Organism: Rattus norvegicus (translated from human by orthology)
Identifier: XP_574313

Regulation collected from pathway and interaction resources:
1. Phosphorylation at Ser477 by Mapk3 [PhosphoSite]; Mapk1 [PhosphoSite]